Ascorbate and aldarate metabolism in Clavispora lusitaniae (strain ATCC 42720)
Subsystem of Path2Models BMID000000140665, a genome-scale metabolic model of Clavispora lusitaniae (strain ATCC 42720). It holds 3 reactions and 3 genes.
The model assigns no subsystems; reactions are grouped by the KEGG pathway of their KEGG reaction, so a group may be only a fragment of its pathway. Arrows are two-way because the pipeline did not curate directions.

- H2O + NADP(+) + 2,5-dioxopentanoate <=> 2 H(+) + 2-oxoglutarate + NADPH in the intracellular. 2,5-dioxopentanoate:NADP+ 5-oxidoreductase (EC 1.2.1.-, 1.2.1.26, 1.2.1.3), encoded by CLUG_02094 or CLUG_04537.
- H(+) + H2O + D-glucopyranuronate <=> myo-inositol + dioxygen in the intracellular. myo-Inositol:oxygen oxidoreductase (EC 1.13.99.1), encoded by CLUG_02616.
- 3 H(+) + NADH(2-) + D-glucarate <=> D-glucurono-6,3-lactone + 2 H2O + NAD(+) in the intracellular. D-Glucuronolactone:NAD+ oxidoreductase (EC 1.2.1.3), encoded by CLUG_02094 or CLUG_04537.